A KEGG organism pathway
Organism: Pteropus vampyrus (large flying fox) (Eukaryotes > Animals > Mammals > Chiroptera)
Projected from a reference pathway through KEGG orthologs, so not all of it need apply to this organism.

Interactions and regulation (reference wiring, genes placed by orthology):
  Saccharin sodium anhydrous/Acesulfame potassium (NF)/Cyclamate activates the complex of TAS1R3 + TAS1R2.
  The complex of TAS1R3 + TAS1R2 activates GNAT3/GNB3/GNG13.
  GNAT3/GNB3/GNG13 activates PLCB2 group (PLCB2, PLCB3, PLCB4, PLCB1) and PDE1A/PDE1C/PDE1B.
  PLCB2 group activates D-myo-Inositol 1,4,5-trisphosphate.
  D-myo-Inositol 1,4,5-trisphosphate activates ITPR3.
  Sucrose/D-Fructose/D-Glucose activates the complex of TAS1R3 + TAS1R2.
  D-Phenylalanine/D-Alanine/D-Serine activates the complex of TAS1R3 + TAS1R2.
  ADCY4/ADCY6/ADCY8 activates 3',5'-Cyclic AMP.
  3',5'-Cyclic AMP activates PRKACB/PRKACA.
  TAS1R2 binds TAS1R3.
  Calcium cation activates TRPM5.
  SCN2A/SCN3A/SCN9A activates CALHM1.
  GMP activates GRM1/GRM4 and the complex of TAS1R1 + TAS1R3.
  The complex of TAS1R1 + TAS1R3 activates GNAT3/GNB3/GNG13.
  IMP activates GRM1/GRM4 and the complex of TAS1R1 + TAS1R3.
  L-Glutamate activates GRM1/GRM4 and the complex of TAS1R1 + TAS1R3.
  TAS1R1 binds TAS1R3.
  Acetylcholine activates CHRM3.
  CHRM3 indirectly activates CALHM1.
  ATP activates P2RX2, P2RX3/105311523 [P2RX3], P2RY1 and P2RY4.
  Hydrochloric acid activates PKD2L1.
  Citrate activates PKD2L1.
  (S)-Malate activates PKD2L1.
  4-Aminobutanoate activates GABBR2/GABBR1 and GABRA1 group (GABRA1, GABRA6, GABRA2, GABRA4, GABRA5, GABRA3).
  Serotonin activates HTR1F group (HTR1F, HTR1D, HTR1B, HTR1E, HTR1A).
  Serotonin activates HTR3A group (HTR3A, HTR3B, 105307169 [HTR3], 105307179 [HTR3]) by binding.

Genes:
  ENTPD2 (105298606): ectonucleoside triphosphate diphosphohydrolase 2 isoform X1 [K01509; EC 3.6.1.-]
  CHRM3 (105311212): muscarinic acetylcholine receptor M3 [K04131]
  HTR1F (105289647): 5-hydroxytryptamine receptor 1F [K04153]
  HTR1D (105290444): 5-hydroxytryptamine receptor 1D [K04153]
  HTR1B (105295302): 5-hydroxytryptamine receptor 1B [K04153]
  HTR1E (105296997): 5-hydroxytryptamine receptor 1E [K04153]
  HTR1A (105299387): 5-hydroxytryptamine receptor 1A [K04153]
  P2RY1 (105305982): P2Y purinoceptor 1 [K04270]
  P2RY4 (105299613): P2Y purinoceptor 4 [K04271]
  CACNA1A (105307194): voltage-dependent P/Q-type calcium channel subunit alpha-1A [K04344]
  PRKACB (105289063): cAMP-dependent protein kinase catalytic subunit beta isoform X1 [K04345; EC 2.7.11.11]
  PRKACA (105308501): cAMP-dependent protein kinase catalytic subunit alpha [K04345; EC 2.7.11.11]
  GNG13 (105303281): guanine nucleotide-binding protein G(I)/G(S)/G(O) subunit gamma-13 isoform X4 [K04547]
  GRM1 (105289441): metabotropic glutamate receptor 1 isoform X1 [K04603]
  GRM4 (105301005): metabotropic glutamate receptor 4 isoform X1 [K04607]
  GABBR2 (105296286): gamma-aminobutyric acid type B receptor subunit 2 [K04615]
  GABBR1 (105308164): gamma-aminobutyric acid type B receptor subunit 1 isoform X2 [K04615]
  TAS1R1 (105297685): LOW QUALITY PROTEIN: taste receptor type 1 member 1 [K04624]
  TAS1R2 (105305251): taste receptor type 1 member 2 [K04625]
  TAS1R3 (105303572): taste receptor type 1 member 3 [K04626]
  HTR3A (105295621): 5-hydroxytryptamine receptor 3A isoform X2 [K04819]
  HTR3B (105295661): LOW QUALITY PROTEIN: 5-hydroxytryptamine receptor 3B [K04819]
  105307169: 5-hydroxytryptamine receptor 3 [K04819]
  105307179: 5-hydroxytryptamine receptor 3 [K04819]
  SCNN1A (105295978): amiloride-sensitive sodium channel subunit alpha isoform X1 [K04824]
  SCNN1B (105301677): amiloride-sensitive sodium channel subunit beta [K04825]
  105310201: amiloride-sensitive sodium channel subunit beta [K04825]
  SCNN1G (105301662): amiloride-sensitive sodium channel subunit gamma [K04827]
  ASIC2 (105291965): acid-sensing ion channel 2 isoform X1 [K04828]
  SCN2A (105290869): voltage-gated sodium channel type II alpha [K04834]
  SCN3A (105290879): voltage-gated sodium channel type III alpha [K04836]
  SCN9A (105292078): voltage-gated sodium channel type IX alpha [K04841]
  CACNA1C (105297298): voltage-dependent L-type calcium channel subunit alpha-1C [K04850]
  KCNK5 (105288553): potassium channel subfamily K member 5 [K04916]
  HCN4 (105302448): hyperpolarization activated cyclic nucleotide-gated potassium channel 4 [K04957]
  ITPR3 (105301042): inositol 1,4,5-trisphosphate receptor type 3 [K04960]
  TRPM5 (105299525): transient receptor potential cation channel subfamily M member 5 [K04980]
  PKD2L1 (105304624): polycystin 2L1 [K04990]
  GABRA1 (105289891): gamma-aminobutyric acid receptor subunit alpha-1 isoform X1 [K05175]
  GABRA6 (105289892): gamma-aminobutyric acid receptor subunit alpha-6 [K05175]
  GABRA2 (105293915): gamma-aminobutyric acid receptor subunit alpha-2 isoform X1 [K05175]
  GABRA4 (105293917): gamma-aminobutyric acid receptor subunit alpha-4 [K05175]
  GABRA5 (105305784): gamma-aminobutyric acid receptor subunit alpha-5 [K05175]
  GABRA3 (105308191): gamma-aminobutyric acid receptor subunit alpha-3 [K05175]
  P2RX2 (105299556): P2X purinoceptor 2 [K05216]
  P2RX3 (105304783): P2X purinoceptor 3 [K05217]
  105311523: P2X purinoceptor 3 [K05217]
  PLCB2 (105288781): 1-phosphatidylinositol 4,5-bisphosphate phosphodiesterase beta-2 [K05858; EC 3.1.4.11]
  PLCB3 (105297846): 1-phosphatidylinositol 4,5-bisphosphate phosphodiesterase beta-3 [K05858; EC 3.1.4.11]
  PLCB4 (105298737): 1-phosphatidylinositol 4,5-bisphosphate phosphodiesterase beta-4 isoform X1 [K05858; EC 3.1.4.11]
  PLCB1 (105299444): 1-phosphatidylinositol 4,5-bisphosphate phosphodiesterase beta-1 [K05858; EC 3.1.4.11]
  GNB3 (105295952): guanine nucleotide-binding protein G(I)/G(S)/G(T) subunit beta-3 [K07825]
  ADCY4 (105309400): adenylate cyclase type 4 [K08044; EC 4.6.1.1]
  ADCY6 (105297518): adenylate cyclase type 6 isoform X1 [K08046; EC 4.6.1.1]
  ADCY8 (105301250): adenylate cyclase type 8 [K08048; EC 4.6.1.1]
  TAS2R16 (105290162): taste receptor type 2 member 16 [K08474]
  105291598: taste receptor type 2 member 3-like [K08474]
  105291599: taste receptor type 2 member 3-like [K08474]
  TAS2R38 (105291650): taste receptor type 2 member 38 [K08474]
  105291654: taste receptor type 2 member 5-like [K08474]
  TAS2R5 (105291655): taste receptor type 2 member 5 [K08474]
  TAS2R4 (105291656): taste receptor type 2 member 4 [K08474]
  TAS2R1 (105299583): taste receptor type 2 member 1 [K08474]
  105304109: taste receptor type 2 member 41-like [K08474]
  TAS2R40 (105304118): taste receptor type 2 member 40 [K08474]
  105304134: LOW QUALITY PROTEIN: taste receptor type 2 member 39-like [K08474]
  TAS2R7 (105307986): taste receptor type 2 member 7 [K08474]
  TAS2R9 (105307987): taste receptor type 2 member 9 [K08474]
  105307988: taste receptor type 2 member 50-like [K08474]
  105307991: LOW QUALITY PROTEIN: taste receptor type 2 member 42-like [K08474]
  105307992: taste receptor type 2 member 42-like [K08474]
  TAS2R8 (105307994): LOW QUALITY PROTEIN: taste receptor type 2 member 8 [K08474]
  TAS2R10 (105307995): LOW QUALITY PROTEIN: taste receptor type 2 member 10 [K08474]
  105307996: taste receptor type 2 member 46-like [K08474]
  105310924: taste receptor type 2 member 1-like [K08474]
  PDE1A (105289761): calcium/calmodulin-dependent 3',5'-cyclic nucleotide phosphodiesterase 1A [K13755; EC 3.1.4.17]
  PDE1C (105293685): calcium/calmodulin-dependent 3',5'-cyclic nucleotide phosphodiesterase 1C [K13755; EC 3.1.4.17]
  PDE1B (105302622): calcium/calmodulin-dependent 3',5'-cyclic nucleotide phosphodiesterase 1B isoform X1 [K13755; EC 3.1.4.17]
  GNAT3 (105295534): guanine nucleotide-binding protein G(t) subunit alpha-3 [K19729]
  CALHM1 (105294533): calcium homeostasis modulator protein 1 [K19738]

This pathway is Taste transduction - Pteropus vampyrus (large flying fox).
KEGG pathway pvp04742
Class: Organismal Systems > Sensory system
